Pathway: C5-Branched dibasic acid metabolism - Bartonella kosoy
KEGG pathway bky00660
Organism: Bartonella kosoy (Prokaryotes > Bacteria > Alphaproteobacteria > Bartonella)
Derived from the reference map by orthology, which does not show that the pathway is active here.
Class: Metabolism > Carbohydrate metabolism

## Reactions
Pyruvate => (S)-2-Acetolactate. (S)-2-Acetolactate + CO2 <=> 2 Pyruvate (R00226, EC 2.2.1.6). Catalysed by acetolactate synthase I/II/III large subunit: D1093_07715.
Itaconate <=> Itaconyl-CoA. ATP + Itaconate + CoA <=> ADP + Orthophosphate + Itaconyl-CoA (R02404, EC 6.2.1.5). Catalysed by succinyl-CoA synthetase alpha subunit: sucD (D1093_01270); succinyl-CoA synthetase beta subunit: sucC (D1093_01275).
